# A0A8I5ZS13
Organism: Rattus norvegicus (translated from human by orthology)
Identifier: A0A8I5ZS13

Regulation collected from pathway and interaction resources:
- Prkd1 (Serine/threonine-protein kinase D1) inhibits (majority of sources) or activates A0A8I5ZS13 [HPRD, HPRD-phos, PhosphoPoint, PhosphoSite, REACH, RLIMS-P, SIGNOR, SPIKE, Sparser, Wang, dbPTM, iPTMnet, phosphoELM; PMID 15623513, 15738054, 16956611, 18669648, 18767875, 20068231, 16980613, 18509061, 18617643, 20166139, 22251793, 21680539, 28174229, 28577984, 17962809]
- Prkd2 (Serine/threonine-protein kinase D2) activates A0A8I5ZS13 [HPRD, IntAct, PhosphoPoint, PhosphoSite, SIGNOR, SPIKE; PMID 15623513, 17962809, 18692497]
- Mark2 inhibits A0A8I5ZS13 [HPRD, PhosphoSite, SIGNOR, Sparser, iPTMnet, phosphoELM; PMID 16980613, 32818796]
- Bcorl1 activates A0A8I5ZS13 [SIGNOR; PMID 17379597]
- Casp8 (Caspase-8) activates A0A8I5ZS13 [InnateDB, Wang; PMID 18458084]
- Map3k7 (Mitogen-activated protein kinase kinase kinase 7) inhibits A0A8I5ZS13 [HPRD, PhosphoSite, SIGNOR, iPTMnet, phosphoELM; PMID 16980613]
- Pkd1 acts on A0A8I5ZS13 [HPRD, PhosphoSite, Sparser, iPTMnet, phosphoELM; PMID 21680539]
- Ppp2ca (Serine/threonine-protein phosphatase 2A catalytic subunit alpha isoform) activates A0A8I5ZS13 [DEPOD, SIGNOR; PMID 18339811]
- Ppp2cal1 activates A0A8I5ZS13 [DEPOD, SIGNOR; PMID 18339811]
- Ppp2cb (Serine/threonine-protein phosphatase 2A catalytic subunit beta isoform) activates A0A8I5ZS13 [DEPOD, SIGNOR; PMID 18339811]
- Prkaa1 (5'-AMP-activated protein kinase catalytic subunit alpha-1) inhibits A0A8I5ZS13 [SIGNOR, iPTMnet; PMID 21892142]
- Prkag2 acts on A0A8I5ZS13 [SIGNOR; PMID 21892142]
- Prkd3 activates A0A8I5ZS13 [SIGNOR; PMID 18692497]
- Signalling regulators without a cited paper, each activates A0A8I5ZS13: Camkk1 [Wang]
- Signalling regulators without a cited paper, each acts on A0A8I5ZS13: Mark3 [HPRD, PhosphoSite, iPTMnet, phosphoELM]; Mark4 [HPRD, PhosphoSite, phosphoELM]
- Bcl6 represses transcription of A0A8I5ZS13 [ARACNe-GTEx, JASPAR, ReMap, TRRUST, DoRothEA confidence A; PMID 11929873]
- Mecp2 (Methyl-CpG-binding protein 2) represses transcription of A0A8I5ZS13 [GOA; PMID 25722434]
- Mef2d induces transcription of A0A8I5ZS13 [TRRUST, DoRothEA confidence D; PMID 15171250]
- Nfkb1 induces transcription of A0A8I5ZS13 [ReMap, TRRUST, DoRothEA confidence B; PMID 21243522]
- Rela induces transcription of A0A8I5ZS13 [ARACNe-GTEx, TRRUST, DoRothEA confidence D; PMID 21243522]
- Sp1 (Transcription factor Sp1) induces transcription of A0A8I5ZS13 [NTNU.Curated; PMID 20889501]
- Binding partners, no direction known: A6ISX9 [HINT, IntAct, SPIKE; PMID 18339811, 23752268, 15778465]; Bcl6 [HPRD, SPIKE; PMID 11929873, 12590135]; Egfr [HINT, IntAct, Lit-BM-17; PMID 24658140, 25402006, 31980649]; Hdac3 [HINT, HPRD, SPIKE, Wang; PMID 11466315, 23752268, 16189514]; Hdac9 [SPIKE, Wang; PMID 15194749]; Mef2a [HINT, Lit-BM-17; PMID 16956611, 16980305, 20590529, 22308472]; Ncor1 [HINT, SPIKE, Wang; PMID 11466315, 23752268, 12590135]; Ncor2 [HINT, HPRD; PMID 10640276, 23752268]; Ppard [HPRD, SPIKE; PMID 12970571, 16189514]; Sfnl1 [HINT, IntAct, SPIKE; PMID 18339811, 23752268, 15778465]; Ywhag [DOMINO, HINT, HPRD, IntAct, SPIKE; PMID 15324660, 17353931, 23752268, 33961781, 36931259, 17145710]; Ywhaq [HINT, HPRD, Lit-BM-17; PMID 15161933, 16956611, 23752268, 33961781, 16980613, 17369396]; Ywhaz [HINT, IntAct, SPIKE; PMID 15161933, 20224040, 23752268, 33961781]; Zbtb16 [HPRD, SPIKE; PMID 11929873, 16189514]